Heparan sulfate biosynthesis in Ciconia maguari

Class: Glycan metabolism. Proteins placed by automatic annotation (unreviewed entries).

Member: [heparan sulfate]-glucosamine N-sulfotransferase (EC 2.8.2.8). Genes: Ndst1 (CICMAG_R07213, A0A7L0AM65)
  alpha-D-glucosaminyl-[heparan sulfate](n) + 3'-phosphoadenylyl sulfate = N-sulfo-alpha-D-glucosaminyl-[heparan sulfate](n) + adenosine 3',5'-bisphosphate + 2 H(+) [RHEA:21980]
Member: protein xylosyltransferase (EC 2.4.2.26). Genes: Xylt2 (CICMAG_R10228, A0A7L0A9A9), Xylt1 (CICMAG_R07290, A0A7L0AWK6)
  L-seryl-[protein] + UDP-alpha-D-xylose = 3-O-(beta-D-xylosyl)-L-seryl-[protein] + UDP + H(+) [RHEA:50192]
Other members. Genes: Ndst2 (CICMAG_R09193, A0A7L0ARQ8), Ndst4 (CICMAG_R07577, A0A7L0B3J7)
